MapMan bin: Vesicle trafficking > post-Golgi trafficking > clathrin coated vesicle (CCV) machinery > AP-1 trans-Golgi network cargo adaptor complex > large subunit beta (AP1/2B)
Species: Lactuca sativa
Database: MapMan bin assignment (PLAZA 5.0)
Identifier: 22.3.1.2.2
Parent bin: Vesicle trafficking > post-Golgi trafficking > clathrin coated vesicle (CCV) machinery > AP-1 trans-Golgi network cargo adaptor complex

Genes assigned to this bin (3):
- Lsat_1_v5_gn_3_6140
- Lsat_1_v5_gn_6_5441
- Lsat_1_v5_gn_6_86320
